Organism: Hathewaya histolytica. Proteins placed by automatic annotation (unreviewed entries).

Sub-pathway: L-asparagine from L-aspartate (ammonia route)
Step 1 of 1: aspartate--ammonia ligase (EC 6.3.1.1). Genes: asnA1 (NCTC503_01403, A0A4U9RCI5)
  L-aspartate + NH4(+) + ATP = L-asparagine + AMP + diphosphate + H(+) [RHEA:11372]

Pathway: L-asparagine biosynthesis (amino-acid biosynthesis) in Hathewaya histolytica.
